Pathway: Vitamin B6 metabolism - Leptolyngbya sp. NIES-3755
KEGG pathway len00750
Organism: Leptolyngbya sp. NIES-3755 (Prokaryotes > Bacteria > Cyanobacteriota > Leptolyngbya)
Derived from the reference map by orthology, which does not show that the pathway is active here.
Class: Metabolism > Metabolism of cofactors and vitamins

Reactions
  3-Amino-2-oxopropyl phosphate => Pyridoxine phosphate. 3-Amino-2-oxopropyl phosphate + 1-Deoxy-D-xylulose 5-phosphate <=> Pyridoxine phosphate + Orthophosphate + 2 H2O (R05838, EC 2.6.99.2). Catalysed by pyridoxine 5-phosphate synthase: LEP3755_22590.
  Pyridoxine phosphate => Pyridoxal phosphate. Pyridoxine phosphate + Oxygen <=> Hydrogen peroxide + Pyridoxal phosphate (R00278, EC 1.4.3.5). Catalysed by pyridoxamine 5'-phosphate oxidase: LEP3755_41670, LEP3755_06650.
  O-Phospho-4-hydroxy-L-threonine => 4-Hydroxy-L-threonine. O-Phospho-4-hydroxy-L-threonine + H2O <=> 4-Hydroxy-L-threonine + Orthophosphate (R05086, EC 4.2.3.1). Catalysed by threonine synthase: LEP3755_33860, LEP3755_30040.
  Pyridoxine <=> Pyridoxal. Pyridoxine + Oxygen <=> Pyridoxal + Hydrogen peroxide (R01711, EC 1.4.3.5). Catalysed by pyridoxamine 5'-phosphate oxidase: LEP3755_41670, LEP3755_06650.
  Pyridoxamine phosphate => Pyridoxal phosphate. Pyridoxamine phosphate + H2O + Oxygen <=> Pyridoxal phosphate + Ammonia + Hydrogen peroxide (R00277, EC 1.4.3.5). Catalysed by pyridoxamine 5'-phosphate oxidase: LEP3755_41670, LEP3755_06650.
  Pyridoxamine <=> Pyridoxal. Pyridoxamine + H2O + Oxygen <=> Pyridoxal + Ammonia + Hydrogen peroxide (R01710, EC 1.4.3.5). Catalysed by pyridoxamine 5'-phosphate oxidase: LEP3755_41670, LEP3755_06650.
